MapMan bin: RNA biosynthesis > RNA polymerase II-dependent transcription > transcription co-activation > MEDIATOR complex > regulatory kinase module > component MED12
Species: Hordeum vulgare
Database: MapMan bin assignment (PLAZA 5.0)
Identifier: 15.3.4.4.4.1
Parent bin: RNA biosynthesis > RNA polymerase II-dependent transcription > transcription co-activation > MEDIATOR complex > regulatory kinase module

Genes assigned to this bin (1):
- Horvu_MOREX_4H01G524000
